Organism: Caenorhabditis nigoni. Proteins placed by automatic annotation (unreviewed entries).

Member: aldose 1-epimerase (EC 5.1.3.3). Genes: Cnig_chr_V.g17964 (B9Z55_017964, A0A2G5TBP1)
  alpha-D-glucose = beta-D-glucose [RHEA:10264]
  alpha-D-galactose = beta-D-galactose [RHEA:28675]
Member: UDP-glucose--hexose-1-phosphate uridylyltransferase (EC 2.7.7.12). Genes: Cni-ZK1058.3 (B9Z55_011194, A0A2G5UJ51)
  alpha-D-galactose 1-phosphate + UDP-alpha-D-glucose = alpha-D-glucose 1-phosphate + UDP-alpha-D-galactose [RHEA:13989]

Pathway: galactose metabolism (carbohydrate metabolism) in Caenorhabditis nigoni.
